Sulfur metabolism - Nakamurella antarctica
KEGG pathway nak00920
Organism: Nakamurella antarctica (Prokaryotes > Bacteria > Actinomycetota > Nakamurella)
Derived from the reference map by orthology, which does not show that the pathway is active here.
Only part of this genome's gene assignments is listed here.
Class: Metabolism > Energy metabolism

[Reactions]
O-Acetyl-L-serine + Hydrogen sulfide => L-Cysteine. O-Acetyl-L-serine + Hydrogen sulfide <=> L-Cysteine + Acetate (R00897, EC 2.5.1.47). Catalysed by cysteine synthase: EH165_12030.
Thiosulfate => Tetrathionate. 2 Thiosulfate + Decylubiquinone <=> Tetrathionate + Decylubiquinol (R07177, EC 1.8.5.2). Catalysed by thiosulfate dehydrogenase (quinone) large subunit: EH165_08505.
3'-Phosphoadenylyl sulfate => Adenylyl sulfate. 3'-Phosphoadenylyl sulfate + H2O <=> Adenylyl sulfate + Orthophosphate (R00508, EC 3.1.3.7). Catalysed by bifunctional oligoribonuclease and PAP phosphatase NrnA: EH165_07985.
O-Succinyl-L-homoserine + Hydrogen sulfide => Succinate + L-Homocysteine. O-Succinyl-L-homoserine + Hydrogen sulfide <=> L-Homocysteine + Succinate (R01288, EC 2.5.1.48). Catalysed by cystathionine gamma-synthase: EH165_01360, EH165_03625.
Hydrogen sulfide => Polysulfide. n Hydrogen sulfide + n Quinone <=> Polysulfide + n Hydroquinone (R10152, EC 1.8.5.4). Catalysed by sulfide:quinone oxidoreductase: EH165_12630.
Thiosulfate => Sulfite. Thiosulfate + Cyanide ion <=> Sulfite + Thiocyanate (R01931, EC 2.8.1.1). Catalysed by thiosulfate/3-mercaptopyruvate sulfurtransferase: EH165_05435, EH165_07415.
L-Homoserine => O-Succinyl-L-homoserine. Succinyl-CoA + L-Homoserine <=> CoA + O-Succinyl-L-homoserine (R01777, EC 2.3.1.46). Catalysed by homoserine O-acetyltransferase/O-succinyltransferase: EH165_03515.
